Glutathione biosynthesis in Haematobacter massiliensis

Class: Sulfur metabolism. Proteins placed by automatic annotation (unreviewed entries).

Sub-pathway: glutathione from L-cysteine and L-glutamate
Step 2 of 2: glutathione synthase (EC 6.3.2.3). Genes: gshB (CN97_05990, A0A086YCG3)
  gamma-L-glutamyl-L-cysteine + glycine + ATP = glutathione + ADP + phosphate + H(+) [RHEA:13557]
